Coenzyme A biosynthesis in Spirosoma agri

Class: Cofactor biosynthesis. Proteins placed by automatic annotation (unreviewed entries).

Sub-pathway: CoA from (R)-pantothenate
Step 1 of 5: pantothenate kinase (EC 2.7.1.33). Genes: coaX (GK091_03240, A0A6M0IDU1), coaX (GK091_10540, A0A6M0IGA5)
  (R)-pantothenate + ATP = (R)-4'-phosphopantothenate + ADP + H(+) [RHEA:16373]
Step 3 of 5: phosphopantothenoylcysteine decarboxylase (EC 4.1.1.36); phosphopantothenate--cysteine ligase (CTP) (EC 6.3.2.5). Genes: coaBC (GK091_10580, A0A6M0IGL1)
  N-[(R)-4-phosphopantothenoyl]-L-cysteine + H(+) = (R)-4'-phosphopantetheine + CO2 [RHEA:16793]
  (R)-4'-phosphopantothenate + L-cysteine + CTP = N-[(R)-4-phosphopantothenoyl]-L-cysteine + CMP + diphosphate + H(+) [RHEA:19397]
Step 4 of 5: pantetheine-phosphate adenylyltransferase (EC 2.7.7.3). Genes: coaD (GK091_12000, A0A6M0IIA1)
  (R)-4'-phosphopantetheine + ATP + H(+) = 3'-dephospho-CoA + diphosphate [RHEA:19801]
Step 5 of 5: dephospho-CoA kinase (EC 2.7.1.24). Genes: coaE (GK091_19300, A0A6M0IL68)
  3'-dephospho-CoA + ATP = ADP + CoA + H(+) [RHEA:18245]
